Organism: Salipaludibacillus keqinensis. Proteins placed by automatic annotation (unreviewed entries).

Sub-pathway: 7,8-dihydroneopterin triphosphate from GTP
Step 1 of 1: GTP cyclohydrolase I (EC 3.5.4.16). Genes: folE (CR194_02930, A0A323TH93)
  GTP + H2O = 7,8-dihydroneopterin 3'-triphosphate + formate + H(+) [RHEA:17473]

Pathway: 7,8-dihydroneopterin triphosphate biosynthesis (cofactor biosynthesis) in Salipaludibacillus keqinensis.
